Proteus vulgaris Ld01

Carbohydrate-active enzymes of this genome, by CAZy family (locus or protein name [GenBank protein]).
Taxonomy ID: 585
Lineage: cellular organisms; Bacteria; Pseudomonadati; Pseudomonadota; Gammaproteobacteria; Enterobacterales; Morganellaceae; Proteus
Glycoside Hydrolases (GH) in 25 proteins; GlycosylTransferases (GT) in 38 proteins; Polysaccharide Lyases (PL) in 2 proteins; Carbohydrate Esterases (CE) in 3 proteins; Auxiliary Activitys (AA) in 1 proteins; Carbohydrate-Binding Modules (CBM) in 5 proteins

GH3
  LW139_08385 (NagZ) [UPK82695.1]
GH4
  LW139_17210 [UPK80507.1]
  LW139_02375 [UPK81566.1]
  LW139_19790 [UPK80999.1]
GH8
  LW139_20410 [UPK81113.1]
GH13
  LW139_19205 [UPK80884.1]
GH23
  LW139_08860 [UPK82780.1]
  LW139_04705 (MltC) [UPK82011.1]
  LW139_14120 (MltF) [UPK79950.1]
  LW139_03135 (SltY) [UPK81711.1]
GH23+CBM50+CBM50
  LW139_04390 (MltD) [UPK81955.1]
GH24
  LW139_08540 [UPK82721.1]
  LW139_16040 [UPK80295.1]
GH32
  LW139_10805 [UPK79339.1]
  LW139_16370 [UPK80354.1]
GH33
  LW139_19645 [UPK80970.1]
GH73
  LW139_12845 (FlgJ) [UPK79722.1]
GH102
  LW139_16955 (MltA) [UPK80461.1]
GH103
  LW139_11210 [UPK79411.1]
GH105
  LW139_15165 [UPK80147.1]
GH154
  LW139_15230 [UPK80160.1]
GHnc
  LW139_18345 [UPK80723.1]
  LW139_08345 (MltG) [UPK82687.1]
GT2
  LW139_20380 (BcsA) [UPK81107.1]
  LW139_17820 [UPK80623.1]
  LW139_09295 (ArnC) [UPK82864.1]
  LW139_00170 [UPK81175.1]
  LW139_00135 [UPK81168.1]
  LW139_00285 [UPK81196.1]
  LW139_15025 (BcsA) [UPK80120.1]
  LW139_00240 [UPK81188.1]
  LW139_00435 [UPK81225.1]
GT4
  LW139_00275 [UPK83272.1]
  LW139_00155 [UPK81172.1]
  LW139_00110 [UPK81164.1]
  LW139_00150 [UPK81171.1]
  LW139_00115 [UPK83270.1]
  LW139_00100 [UPK81162.1]
  LW139_00245 [UPK81189.1]
GT5
  LW139_10715 (GlgA) [UPK83135.1]
GT9
  LW139_00180 (RfaF) [UPK81177.1]
  LW139_00145 (RfaQ) [UPK81170.1]
  LW139_00175 (RfaC) [UPK81176.1]
GT19
  LW139_16790 (LpxB) [UPK80431.1]
GT26
  LW139_00985 (RffM) [UPK81317.1]
GT28
  LW139_14895 (MurG) [UPK80094.1]
GT30
  LW139_00140 (WaaA) [UPK81169.1]
GT35
  LW139_10720 (GlgP) [UPK83136.1]
GT51
  LW139_13990 (PbpC) [UPK79925.1]
  LW139_16540 (PbpC) [UPK80387.1]
  LW139_04165 (MrcB) [UPK81912.1]
  LW139_20120 (MrcA) [UPK81061.1]
  LW139_02940 (MtgA) [UPK81676.1]
GT56
  LW139_00975 [UPK81315.1]
GT83
  LW139_09310 (ArnT) [UPK82867.1]
  LW139_04605 (ArnT) [UPK81994.1]
GT119
  LW139_05275 (MrdB) [UPK82110.1]
  LW139_14900 (FtsW) [UPK80095.1]
GT120
  LW139_00980 (WzyE) [UPK81316.1]
GT121
  LW139_00120 (RfaL) [UPK81165.1]
GTnc
  LW139_00105 [UPK81163.1]
PL8
  LW139_15155 [UPK80145.1]
  LW139_15160 [UPK80146.1]
CE9
  LW139_15180 (NagA) [UPK80150.1]
  LW139_05450 (NagA) [UPK82138.1]
CE11
  LW139_14865 (LpxC) [UPK83233.1]
AA10
  LW139_18285 [UPK80711.1]
CBM48+GH13
  LW139_10700 (GlgB) [UPK83132.1]
  LW139_10705 (GlgX) [UPK83133.1]
CBM50
  LW139_11300 (MepM) [UPK79427.1]
  LW139_16585 (NlpD) [UPK80396.1]